Heparan sulfate biosynthesis in Spodoptera exigua

Class: Glycan metabolism. Proteins placed by automatic annotation (unreviewed entries).

Member: protein xylosyltransferase (EC 2.4.2.26). Genes: HW555_004347 (A0A835GNF9)
  L-seryl-[protein] + UDP-alpha-D-xylose = 3-O-(beta-D-xylosyl)-L-seryl-[protein] + UDP + H(+) [RHEA:50192]
Other members. Genes: HW555_007812 (A0A835GG23)
